# Glyoxylate and dicarboxylate metabolism - Marinobacterium rhizophilum
KEGG pathway mrz00630
Organism: Marinobacterium rhizophilum (Prokaryotes > Bacteria > other Gammaproteobacteria > Marinobacterium)
Projected from a reference pathway through KEGG orthologs, so not all of it need apply to this organism.
Class: Metabolism > Carbohydrate metabolism

Glyoxylate cycle (module M00012, complete in this genome):
Step 1: Acetyl-CoA + Oxaloacetate <=> Citrate. Citrate + CoA <=> Acetyl-CoA + H2O + Oxaloacetate (R00351, EC 2.3.3.1). Catalysed by citrate synthase: gltA (KDW95_09015), gltA (KDW95_00185).
Step 2: Citrate <=> cis-Aconitate. Citrate <=> cis-Aconitate + H2O (R01325, EC 4.2.1.3). Catalysed by aconitate hydratase: acnA (KDW95_21680); aconitate hydratase 2 / 2-methylisocitrate dehydratase: acnB (KDW95_06195).
Step 3: cis-Aconitate <=> Isocitrate. Isocitrate <=> cis-Aconitate + H2O (R01900, EC 4.2.1.3). Catalysed by aconitate hydratase: acnA; aconitate hydratase 2 / 2-methylisocitrate dehydratase: acnB.
Step 4: Isocitrate => Glyoxylate. Isocitrate <=> Succinate + Glyoxylate (R00479, EC 4.1.3.1). Catalysed by isocitrate/methylisocitrate lyase: KDW95_00130.
Step 5: Acetyl-CoA + Glyoxylate <=> (S)-Malate. (S)-Malate + CoA <=> Acetyl-CoA + H2O + Glyoxylate (R00472, EC 2.3.3.9). Catalysed by malate synthase: KDW95_14505, KDW95_06140.
Step 6: (S)-Malate <=> Oxaloacetate. (S)-Malate + NAD+ <=> Oxaloacetate + NADH + H+ (R00342, EC 1.1.1.37). Catalysed by malate dehydrogenase: KDW95_07635.

Photorespiration (module M00532, partly present):
Step 1: D-Ribulose 1,5-bisphosphate => 2-Phosphoglycolate + 3-Phospho-D-glycerate. Reaction R03140. No gene is listed for this step.
Step 2: 2-Phosphoglycolate => Glycolate. 2-Phosphoglycolate + H2O <=> Glycolate + Orthophosphate (R01334, EC 3.1.3.18). Catalysed by phosphoglycolate phosphatase: KDW95_07715, KDW95_11510.
Step 3: Glycolate + Oxygen <=> Glyoxylate + Hydrogen peroxide (R00475, EC 1.1.3.15). Catalysed by glycolate dehydrogenase FAD-linked subunit: KDW95_06130; glycolate dehydrogenase FAD-binding subunit: glcE (KDW95_06125); glycolate dehydrogenase iron-sulfur subunit: glcF (KDW95_06120).
Step 4: Hydrogen peroxide => Oxygen. Reaction R00009. No gene is listed for this step.
Step 5: From the product of step 3: Glyoxylate + L-Glutamate => 2-Oxoglutarate + Glycine. Glycine + 2-Oxoglutarate <=> Glyoxylate + L-Glutamate (R00372, EC 2.6.1.44). Catalysed by alanine-glyoxylate transaminase / serine-glyoxylate transaminase / serine-pyruvate transaminase: KDW95_21210.
Alternative to step 5: Glyoxylate => Glycine. L-Alanine + Glyoxylate <=> Pyruvate + Glycine (R00369, EC 2.6.1.44). Catalysed by alanine-glyoxylate transaminase / serine-glyoxylate transaminase / serine-pyruvate transaminase: KDW95_21210.
Step 6: Glycine => L-Serine. 5,10-Methylenetetrahydrofolate + Glycine + H2O <=> Tetrahydrofolate + L-Serine (R00945, EC 2.1.2.1). Catalysed by glycine hydroxymethyltransferase: KDW95_13125, KDW95_13240, KDW95_14285, KDW95_16170, KDW95_02790.
Step 7: L-Serine + Glyoxylate <=> Hydroxypyruvate + Glycine (R00588, EC 2.6.1.45). Catalysed by alanine-glyoxylate transaminase / serine-glyoxylate transaminase / serine-pyruvate transaminase: KDW95_21210.
Step 8: Hydroxypyruvate => D-Glycerate. D-Glycerate + NAD+ <=> Hydroxypyruvate + NADH + H+ (R01388, EC 1.1.1.29, 1.1.1.81). Catalysed by glycerate dehydrogenase: KDW95_08645, KDW95_20900, KDW95_22665; glyoxylate/hydroxypyruvate reductase: KDW95_09720. Alternatively: D-Glycerate + NADP+ <=> Hydroxypyruvate + NADPH + H+ (R01392, EC 1.1.1.79, 1.1.1.81). Catalysed by glyoxylate/hydroxypyruvate reductase: KDW95_09720.
Step 9: D-Glycerate => 3-Phospho-D-glycerate. ATP + D-Glycerate <=> ADP + 3-Phospho-D-glycerate (R01514, EC 2.7.1.31). Catalysed by D-glycerate 3-kinase: KDW95_20465.
Step 10: From the product of step 7: Glycine => Ammonia. Glycine + Tetrahydrofolate + NAD+ <=> 5,10-Methylenetetrahydrofolate + Ammonia + CO2 + NADH + H+ (R01221, EC 1.4.1.27). Catalysed by glycine cleavage system P protein (glycine dehydrogenase): gcvP (KDW95_16185), gcvP (KDW95_02800); dihydrolipoyl dehydrogenase: lpdA (KDW95_08980); glycine cleavage system T protein (aminomethyltransferase): gcvT (KDW95_02770); glycine cleavage system H protein: gcvH (KDW95_16180), gcvH (KDW95_17255), gcvH (KDW95_02795).

Further reactions:
Acetyl-CoA => Acetoacetyl-CoA. 2 Acetyl-CoA <=> CoA + Acetoacetyl-CoA (R00238, EC 2.3.1.9). Catalysed by acetyl-CoA C-acetyltransferase: KDW95_09555, KDW95_16655, KDW95_01025, KDW95_01165, KDW95_01185, bktB (KDW95_01260), bktB (KDW95_01500), KDW95_01630, KDW95_05110, bktB (KDW95_05655).
Acetoacetyl-CoA => (R)-3-Hydroxybutanoyl-CoA. (R)-3-Hydroxybutanoyl-CoA + NADP+ <=> Acetoacetyl-CoA + NADPH + H+ (R01977, EC 1.1.1.36). Catalysed by acetoacetyl-CoA reductase: phbB (KDW95_10720).
(R)-3-Hydroxybutanoyl-CoA => Crotonoyl-CoA. (R)-3-Hydroxybutanoyl-CoA <=> Crotonoyl-CoA + H2O (R03027, EC 4.2.1.55). Catalysed by 3-hydroxybutyryl-CoA dehydratase: KDW95_07515.
Glyoxylate => 2-Hydroxy-3-oxopropanoate. 2 Glyoxylate <=> 2-Hydroxy-3-oxopropanoate + CO2 (R00013, EC 4.1.1.47). Catalysed by tartronate-semialdehyde synthase: gcl (KDW95_17600), gcl (KDW95_06150).
Formate <=> CO2. Formate + NAD+ <=> H+ + CO2 + NADH (R00519, EC 1.17.1.9). Catalysed by formate dehydrogenase major subunit: fdhF (KDW95_05680); formate dehydrogenase iron-sulfur subunit: KDW95_05675; formate dehydrogenase subunit delta: KDW95_05690; formate dehydrogenase subunit gamma: KDW95_05670.
Glycolaldehyde <=> Glycolate. Glycolaldehyde + NAD+ + H2O <=> Glycolate + NADH + H+ (R01333, EC 1.2.1.21). Catalysed by lactaldehyde dehydrogenase / glycolaldehyde dehydrogenase: aldA (KDW95_21905).
Glycolate <=> Glyoxylate. Glycolate + NADP+ <=> Glyoxylate + NADPH + H+ (R00465, EC 1.1.1.79). Catalysed by glyoxylate/hydroxypyruvate reductase: KDW95_09720.
Glycolate => Glyoxylate. Glycolate + Acceptor <=> Glyoxylate + Reduced acceptor (R00476, EC 1.1.99.14). Catalysed by glycolate dehydrogenase FAD-linked subunit: KDW95_06130; glycolate dehydrogenase FAD-binding subunit: glcE; glycolate dehydrogenase iron-sulfur subunit: glcF.
Glycolate <=> Glyoxylate. Glycolate + NAD+ <=> Glyoxylate + NADH + H+ (R00717, EC 1.1.1.29). Catalysed by glycerate dehydrogenase: KDW95_08645, KDW95_20900, KDW95_22665.
L-Glutamate => L-Glutamine. ATP + L-Glutamate + Ammonia <=> ADP + Orthophosphate + L-Glutamine (R00253, EC 6.3.1.2). Catalysed by glutamine synthetase: KDW95_14605, KDW95_16195, glnA (KDW95_18420), KDW95_23285, KDW95_04650.
Hydroxypyruvate <=> 2-Hydroxy-3-oxopropanoate (R01394, EC 5.3.1.22). Catalysed by hydroxypyruvate isomerase: hyi (KDW95_17595), hyi (KDW95_06155).
D-Glycerate <=> 2-Hydroxy-3-oxopropanoate. D-Glycerate + NAD+ <=> 2-Hydroxy-3-oxopropanoate + NADH + H+ (R01745, EC 1.1.1.60). Catalysed by 2-hydroxy-3-oxopropionate reductase: KDW95_17590, KDW95_06160, KDW95_07610.
D-Glycerate <=> 2-Hydroxy-3-oxopropanoate. D-Glycerate + NADP+ <=> 2-Hydroxy-3-oxopropanoate + NADPH + H+ (R01747, EC 1.1.1.60). Catalysed by 2-hydroxy-3-oxopropionate reductase: KDW95_17590, KDW95_06160, KDW95_07610.
D-Glycerate => 2-Phospho-D-glycerate. D-Glycerate + ATP <=> 2-Phospho-D-glycerate + ADP (R08572, EC 2.7.1.165). Catalysed by glycerate 2-kinase: KDW95_23230.
Acetate => Acetyl-CoA. ATP + Acetate + CoA <=> AMP + Diphosphate + Acetyl-CoA (R00235, EC 6.2.1.1). Catalysed by acetyl-CoA synthetase: acs (KDW95_12005), KDW95_03600.
4-Hydroxy-2-oxoglutarate <=> Pyruvate + Glyoxylate (R00470, EC 4.1.3.42). Catalysed by 2-dehydro-3-deoxyphosphogluconate aldolase / (4S)-4-hydroxy-2-oxoglutarate aldolase: KDW95_04020.
N-Formylderivatives => Formate. 10-Formyltetrahydrofolate + H2O <=> Formate + Tetrahydrofolate (R00944, EC 3.5.1.10). Catalysed by formyltetrahydrofolate deformylase: purU (KDW95_10660), purU (KDW95_13035), purU (KDW95_13215), purU (KDW95_18100), purU (KDW95_20660), purU (KDW95_00010).
meso-Tartaric acid <=> 2-Hydroxy-3-oxosuccinate. meso-Tartaric acid + NAD+ <=> 2-Hydroxy-3-oxosuccinate + NADH + H+ (R02545, EC 1.1.1.93). Catalysed by tartrate dehydrogenase/decarboxylase / D-malate dehydrogenase: KDW95_19300.
(R,R)-Tartaric acid <=> 2-Hydroxy-3-oxosuccinate. (R,R)-Tartaric acid + NAD+ <=> 2-Hydroxy-3-oxosuccinate + NADH + H+ (R06180, EC 1.1.1.93). Catalysed by tartrate dehydrogenase/decarboxylase / D-malate dehydrogenase: KDW95_19300.

Compounds on the reference map, across all species:
Oxygen; CO2; Ammonia; Pyruvate; Acetyl-CoA; L-Glutamate; 2-Oxoglutarate; Hydrogen peroxide; Acetate; Oxaloacetate; Glycine; Succinate; Glyoxylate; Formate; L-Glutamine; L-Serine; Succinyl-CoA; Propanoyl-CoA; Glycerone phosphate; Butanoyl-CoA; (S)-Malate; Citrate; Glycolate; Hydroxypyruvate; 3-Phospho-D-glycerate; Oxalate; D-Glycerate; Glycolaldehyde; Isocitrate; Oxalyl-CoA; Acetoacetyl-CoA; cis-Aconitate; meso-Tartaric acid; 2-Phospho-D-glycerate; (S)-Methylmalonyl-CoA; Formyl-CoA; Crotonoyl-CoA; Pentanoyl-CoA; (R,R)-Tartaric acid; Dihydroxyfumarate; 2-Phosphoglycolate; 4-Hydroxy-2-oxoglutarate; 2-Hydroxy-3-oxopropanoate; D-Ribulose 1,5-bisphosphate; (R)-Methylmalonyl-CoA; Ethylene glycol; Mesaconate; 3-Ethylmalate; 3-Oxalomalate; 3-Propylmalate; Formyl phosphate; 2-Hydroxy-3-oxoadipate; 2-Hydroxy-3-oxosuccinate; trans-2,3-Epoxysuccinate; (R)-3-Hydroxybutanoyl-CoA; L-threo-3-Methylaspartate; L-Malyl-CoA; L-erythro-3-Methylmalyl-CoA; 2-Methylfumaryl-CoA; N-Formylderivatives; (2S)-Ethylmalonyl-CoA; (2S)-Methylsuccinyl-CoA; (2R)-Ethylmalonyl-CoA; D-Ribulose 1-phosphate

Modules complete in this genome:
Glyoxylate cycle (M00012)
Glycine cleavage system (M00621)

Related pathways:
Glycolysis / Gluconeogenesis; Citrate cycle (TCA cycle); Pentose phosphate pathway; Ascorbate and aldarate metabolism; Fatty acid degradation; Purine metabolism; Alanine, aspartate and glutamate metabolism; Glycine, serine and threonine metabolism; Pyruvate metabolism; Carbon fixation by Calvin cycle; Vitamin B6 metabolism; Nitrogen metabolism
